Pathway: Basal transcription factors - Leishmania infantum
KEGG pathway lif03022
Organism: Leishmania infantum (Eukaryotes > Protists > Euglenozoa > Kinetoplasts)
The steps and any description are KEGG's general ones. This genome's genes are matched to them by orthology.
Class: Genetic Information Processing > Transcription

Genes:
- LINJ_19_1430: transcription initiation factor-like protein (TFIID-like protein) [K03120]
- LINJ_24_1750: conserved hypothetical protein [K03142]
- LINJ_36_0860: conserved hypothetical protein [K03144]
- LINJ_32_4070: putative DNA repair helicase [K10843; EC 5.6.2.4]
- LINJ_24_2370: TFIIH basal transcription factor complex helicase subunit [K10844; EC 5.6.2.3]
